Pathway: Efferocytosis - Lagenorhynchus albirostris (white-beaked dolphin)
KEGG pathway lalb04148
Organism: Lagenorhynchus albirostris (white-beaked dolphin) (Eukaryotes > Animals > Mammals > Artiodactyla)
Genes are placed on KEGG's reference pathway by orthology. The organism may not use every step.
Class: Cellular Processes > Transport and catabolism

## Interactions and regulation (reference wiring, genes placed by orthology)
- Key: -> activation, -| inhibition, => induced expression, =| repressed expression, --- binding, -+- dissociation, ..> indirect effect, -/- lost interaction, ... state change.
- CASP3 -> XKR9 group (XKR9, XKR7, XKR4, XKR6)
- CASP3 -| ATP8A2 group (ATP8A2, ATP8A1, ATP11A, ATP11C, ATP11B)
- XKR9 group --- BSG
- XKR9 group ... Phosphatidylserine
- Phosphatidylserine --- MFGE8; GAS6; PROS1; ADGRB1; TIMD4/HAVCR2; AGER; STAB1/STAB2
- MFGE8 --- ITGAV
- ITGAV --- ITGB3/ITGB5
- ITGB3/ITGB5 --- PTK2
- PTK2 phosphorylates BCAR1
- BCAR1 --- CRKL/CRK
- CRKL/CRK -> DOCK1 (binding/association)
- DOCK1 -> RAC1/132514445 [RAC1]
- RAC1/132514445 [RAC1] -> ABCA1
- GAS6 --- MERTK; AXL; TYRO3
- MERTK -> MAPK3/MAPK1 (indirect effect)
- MAPK3/MAPK1 => PTGS2; ATP2A1/ATP2A3/ATP2A2 (indirect effect)
- PTGS2 -> Prostaglandin E2 (indirect effect)
- Prostaglandin E2 -> PTGER2/PTGER4
- PTGER2/PTGER4 -> CREB1 (indirect effect)
- CREB1 => TGFB1
- ATP2A1/ATP2A3/ATP2A2 -| CAMK2G group (CAMK2G, CAMK2A, CAMK2D, CAMK2B) (indirect effect)
- CAMK2G group phosphorylates MAPK13 group (MAPK13, MAPK14, MAPK11, MAPK12)
- MAPK13 group phosphorylates MAPKAPK2
- MAPKAPK2 ... ALOX5 (phosphorylation)
- AXL --- ELMO1
- ELMO1 --- DOCK1
- TYRO3 --- ELMO1
- PROS1 --- MERTK; TYRO3
- ADGRB1 --- ELMO1
- TIMD4/HAVCR2 -> RAC1/132514445 [RAC1]
- AGER --- RAC1/132514445 [RAC1]
- STAB1/STAB2 --- GULP1
- GULP1 -> RAC1/132514445 [RAC1]
- ATP8A2 group --- CDC50B/CDC50A/132520636 [TMEM30]
- ATP8A2 group ... Phosphatidylserine
- ATP --- P2RY2/P2RY12
- UTP --- P2RY2/P2RY12
- Sphingosine 1-phosphate --- S1PR1
- S1PR1 -> NFATC2 group (NFATC2, NFATC1, NFATC3, NFATC4)
- NFATC2 group => HIF1A/ARNT
- HIF1A/ARNT => EPO
- EPO --- EPOR
- EPOR -> JAK2
- JAK2 phosphorylates MAPK3/MAPK1
- MAPK3/MAPK1 -> CEBPB
- CEBPB => PPARG
- PPARG --- RXRA
- PPARG => MERTK; GAS6; MFGE8
- CX3CL1 --- CX3CR1
- CX3CR1 => MERTK (indirect effect)
- ANO6 group (ANO6, ANO3, ANO4, ANO5, ANO9) ... Phosphatidylserine
- CALR --- LRP1; C1QA/C1QB/C1QC
- C1QA/C1QB/C1QC --- LRP1; SCARF1
- LRP1 --- GULP1
- SCARF1 --- GULP1
- CD47 --- SIRPA/132505053 [SIRPA_B1_G]
- SIRPA/132505053 [SIRPA_B1_G] -> PTPN6; PTPN11/132515353 [PTPN11]; 132509725 [SIGLEC10]; PECAM1
- 132509725 [SIGLEC10] -> PTPN6; PTPN11/132515353 [PTPN11]
- PECAM1 -> PTPN6
- 132520504 [CD24] --- 132509725 [SIGLEC10]
- PECAM1 --- PECAM1
- ADAM17/ADAM10/ADAM9 -| MERTK
- MEGF10/MEGF11 --- C1QA/C1QB/C1QC; GULP1
- MAP2K1/MAP2K2 phosphorylates MAPK3/MAPK1
- RAB5A group (RAB5A, RAB5B, RAB5C, 132519399 [RAB5A]) --- TGFBRAP1 group (TGFBRAP1, VPS8, VPS11, VPS16, VPS18, VPS33A)
- S-Adenosyl-L-methionine -> DNMT3A
- DNMT3A -| DUSP5 group (DUSP5, DUSP4, DUSP8, DUSP7, DUSP16, DUSP2) (indirect effect)
- DUSP5 group -| MAPK3/MAPK1
- NAD+ -> SIRT1
- SIRT1 -> PBX1
- PBX1 => IL10
- SLC66A1 ... L-Arginine
- VPS11 group (VPS11, VPS16, VPS18, VPS33A, VPS39, VPS41) --- RAB7A/RAB7B
- LIPA -> NR1H3/NR1H2; PPARD/PPARG
- NR1H3/NR1H2 => ALOX15; ABCA1; TGFB1
- PLA2G15 -> PPARD/PPARG

## Genes
- 132509215: ubiquinol-cytochrome c reductase iron-sulfur subunit [K00411; EC 7.1.1.8]
- ALOX15 (132511482): arachidonate 15-lipoxygenase [K00460; EC 1.13.11.33]
- ALOX5 (132506984): arachidonate 5-lipoxygenase [K00461; EC 1.13.11.34]
- LIPA (132506750): lysosomal acid lipase/cholesteryl ester hydrolase [K01052; EC 3.1.1.13]
- CASP1 (132525375): caspase 1 [K01370; EC 3.4.22.36]
- ARG2 (132514998): arginase [K01476; EC 3.5.3.1]
- ARG1 (132530934): arginase [K01476; EC 3.5.3.1]
- 132507200: ornithine decarboxylase-like [K01581; EC 4.1.1.17]
- CASP3 (132512779): caspase 3 [K02187; EC 3.4.22.56]
- PANX1 (132525347): pannexin 1 [K03443]
- PROS1 (132520650): protein S [K03908]
- C1QA (132516341): complement C1q subcomponent subunit A [K03986]
- C1QB (132516338): complement C1q subcomponent subunit B [K03987]
- C1QC (132516340): complement C1q subcomponent subunit C [K03988]
- CX3CR1 (132528040): CX3C chemokine receptor 1 [K04192]
- PTGER2 (132516193): prostaglandin E receptor 2 [K04259]
- PTGER4 (132518865): prostaglandin E receptor 4 [K04261]
- P2RY2 (132526110): P2Y purinoceptor 2 [K04269]
- S1PR1 (132514577): sphingosine 1-phosphate receptor 1 [K04288]
- P2RY12 (132520857): P2Y purinoceptor 12 [K04298]
- MAP2K1 (132522244): mitogen-activated protein kinase kinase 1 [K04368; EC 2.7.12.2]
- MAP2K2 (132517752): mitogen-activated protein kinase kinase 2 [K04369; EC 2.7.12.2]
- MAPK3 (132504703): mitogen-activated protein kinase 1/3 [K04371; EC 2.7.11.24]
- MAPK1 (132532361): mitogen-activated protein kinase 1/3 [K04371; EC 2.7.11.24]
- RAC1 (132504801): Ras-related C3 botulinum toxin substrate 1 [K04392]
- 132514445: Ras-related C3 botulinum toxin substrate 1 [K04392]
- CASP7 (132506828): caspase 7 [K04397; EC 3.4.22.60]
- CRKL (132503985): C-crk adapter molecule crk [K04438]
- CRK (132511281): C-crk adapter molecule crk [K04438]
- MAPK13 (132527277): p38 MAP kinase [K04441; EC 2.7.11.24]
- MAPK14 (132527278): p38 MAP kinase [K04441; EC 2.7.11.24]
- MAPK11 (132528628): p38 MAP kinase [K04441; EC 2.7.11.24]
- MAPK12 (132529799): p38 MAP kinase [K04441; EC 2.7.11.24]
- MAPKAPK2 (132509289): mitogen-activated protein kinase-activated protein kinase 2 [K04443; EC 2.7.11.1]
- NFATC1 (132504443): nuclear factor of activated T-cells, cytoplasmic 1 [K04446]
- JAK2 (132523624): Janus kinase 2 [K04447; EC 2.7.10.2]
- DUSP5 (132507021): (RefSeq) dual specificity protein phosphatase 5 [K04459; EC 3.1.3.16, 3.1.3.48]
- DUSP4 (132512629): (RefSeq) dual specificity protein phosphatase 4 isoform X1 [K04459; EC 3.1.3.16, 3.1.3.48]
- DUSP8 (132525510): (RefSeq) dual specificity protein phosphatase 8 isoform X1 [K04459; EC 3.1.3.16, 3.1.3.48]
- DUSP7 (132526951): (RefSeq) dual specificity protein phosphatase 7 [K04459; EC 3.1.3.16, 3.1.3.48]
- DUSP16 (132529833): (RefSeq) dual specificity protein phosphatase 16 [K04459; EC 3.1.3.16, 3.1.3.48]
- DUSP2 (132531317): (RefSeq) dual specificity protein phosphatase 2 [K04459; EC 3.1.3.16, 3.1.3.48]
- PPARD (132527264): peroxisome proliferator-activated receptor delta [K04504]
- CAMK2G (132507250): calcium/calmodulin-dependent protein kinase (CaM kinase) II [K04515; EC 2.7.11.17]
- CAMK2A (132517212): calcium/calmodulin-dependent protein kinase (CaM kinase) II [K04515; EC 2.7.11.17]
- CAMK2D (132519993): calcium/calmodulin-dependent protein kinase (CaM kinase) II [K04515; EC 2.7.11.17]
- CAMK2B (132524869): calcium/calmodulin-dependent protein kinase (CaM kinase) II [K04515; EC 2.7.11.17]
- LRP1 (132529394): low-density lipoprotein receptor-related protein 1 (alpha-2-macroglobulin receptor) [K04550]
- ADGRB1 (132508023): adhesion G protein-coupled receptor B1 [K04596]
- SPHK2 (132510490): sphingosine kinase [K04718; EC 2.7.1.91]
- SPHK1 (132511976): sphingosine kinase [K04718; EC 2.7.1.91]
- EPOR (132518687): erythropoietin receptor [K05079]
- AXL (132509424): AXL receptor tyrosine kinase [K05115; EC 2.7.10.1]
- TYRO3 (132519728): TYRO3 protein tyrosine kinase 3 [K05116; EC 2.7.10.1]
- MERTK (132531309): c-mer proto-oncogene tyrosine kinase [K05117; EC 2.7.10.1]
- EPO (132505544): erythropoietin [K05437]
- IL10 (132515754): interleukin 10 [K05443]
- GAS6 (132508874): growth arrest-specific 6 [K05464]
- CX3CL1 (132509583): C-X3-C motif chemokine 1 [K05508]
- ABCA1 (132523471): ATP-binding cassette, subfamily A (ABC1), member 1 [K05641]
- PTPN6 (132529179): (RefSeq) tyrosine-protein phosphatase non-receptor type 6 [K05697; EC 3.1.3.48]
- PTK2 (132508007): (RefSeq) focal adhesion kinase 1 isoform X1 [K05725; EC 2.7.10.2]
- BCAR1 (132509403): breast cancer anti-estrogen resistance 1 [K05726]
- ATP2A1 (132505891): P-type Ca2+ transporter type 2A [K05853; EC 7.2.2.10]
- ATP2A3 (132511008): P-type Ca2+ transporter type 2A [K05853; EC 7.2.2.10]
- ATP2A2 (132532301): P-type Ca2+ transporter type 2A [K05853; EC 7.2.2.10]
- CREB1 (132522135): cyclic AMP-responsive element-binding protein 1 [K05870]
- ADAM17 (132531412): disintegrin and metalloproteinase domain-containing protein 17 [K06059; EC 3.4.24.86]
- PLA2G15 (132510484): lysophospholipase III [K06129; EC 3.1.1.5]
- CD47 (132521219): CD47 antigen (Rh-related antigen, integrin-associated signal transducer) [K06266]
- 132520504: signal transducer CD24-like [K06469]
- PECAM1 (132511288): platelet/endothelial cell adhesion molecule [K06471]
- ITGAV (132522241): integrin alpha V [K06487]
- ITGB3 (132511544): integrin beta 3 [K06493]
- BSG (132517864): basigin [K06535]
- 132505053: signal-regulatory protein alpha/beta1/gamma [K06551]
- SIRPA (132505253): signal-regulatory protein alpha/beta1/gamma [K06551]
- ITGB5 (132521138): integrin beta 5 [K06588]
- ADAM10 (132521320): disintegrin and metalloproteinase domain-containing protein 10 [K06704; EC 3.4.24.81]
- 132509725: sialic acid binding Ig-like lectin 10 [K06749]
- ADAM9 (132512669): disintegrin and metalloproteinase domain-containing protein 9 [K06834; EC 3.4.24.-]
- 132515353: tyrosine-protein phosphatase non-receptor type 11-like [K07293; EC 3.1.3.48]
- PTPN11 (132532172): (RefSeq) tyrosine-protein phosphatase non-receptor type 11 isoform X1 [K07293; EC 3.1.3.48]
- SLC2A1 (132514868): MFS transporter, SP family, solute carrier family 2 (facilitated glucose transporter), member 1 [K07299]
- RAB14 (132523393): Ras-related protein Rab-14 [K07881]
- 132519399: Ras-related protein Rab-5A [K07887]
- RAB5A (132520829): Ras-related protein Rab-5A [K07887]
- RAB5B (132529438): Ras-related protein Rab-5B [K07888]
- RAB5C (132511184): Ras-related protein Rab-5C [K07889]
- RAB7A (132526735): Ras-related protein Rab-7A [K07897; EC 3.6.5.2]
- RAB7B (132509188): Ras-related protein Rab-7B [K07898]
- RAB17 (132521582): Ras-related protein Rab-17 [K07909]
- CALR (132517558): calreticulin [K08057]
- SLC16A1 (132514509): MFS transporter, MCT family, solute carrier family 16 (monocarboxylic acid transporters), member 1 [K08179]
- 132516021: MFS transporter, MCT family, solute carrier family 16 (monocarboxylic acid transporters), member 1 [K08179]
- HIF1A (132515343): hypoxia-inducible factor 1 alpha [K08268]
- RXRA (132523236): retinoid X receptor alpha [K08524]
- PPARG (132526781): peroxisome proliferator-activated receptor gamma [K08530]
- NR1H2 (132509471): liver X receptor beta [K08535]
- NR1H3 (132525812): liver X receptor alpha [K08536]
- CPT1A (132525547): carnitine O-palmitoyltransferase 1, liver isoform [K08765; EC 2.3.1.21]
- ARNT (132514395): aryl hydrocarbon receptor nuclear translocator [K09097]
- PBX1 (132511224): pre-B-cell leukemia transcription factor 1 [K09355]
- CEBPB (132505753): CCAAT/enhancer binding protein (C/EBP), beta [K10048]
- CH25H (132506752): cholesterol 25-hydroxylase [K10223; EC 1.14.99.38]
- SIRT1 (132507386): NAD-dependent protein deacetylase sirtuin 1 [K11411; EC 2.3.1.286]
- PTGS2 (132509866): prostaglandin-endoperoxide synthase 2 [K11987; EC 1.14.99.1]
- ELMO1 (132524634): engulfment and cell motility protein 1 [K12366]
- SGK1 (132530240): serum/glucocorticoid-regulated kinase 1 [K13302; EC 2.7.11.1]
- 132530626: serum/glucocorticoid-regulated kinase 1 [K13302; EC 2.7.11.1]
- TGFB1 (132510414): transforming growth factor beta-1 [K13375]
- DOCK1 (132507575): dedicator of cytokinesis protein 1 [K13708]
- ATP8A2 (132508570): phospholipid-transporting ATPase [K14802; EC 7.6.2.1]
- ATP8A1 (132519877): phospholipid-transporting ATPase [K14802; EC 7.6.2.1]
- PLA2G6 (132528978): calcium-independent phospholipase A2 [K16343; EC 3.1.1.4]
- THBS1 (132519056): thrombospondin 1 [K16857]
- MFGE8 (132525800): lactadherin [K17253]
- NFATC2 (132505438): nuclear factor of activated T-cells, cytoplasmic 2 [K17332]
- NFATC3 (132510479): nuclear factor of activated T-cells, cytoplasmic 3 [K17333]
- NFATC4 (132517363): nuclear factor of activated T-cells, cytoplasmic 4 [K17334]
- DNMT3A (132531937): DNA (cytosine-5)-methyltransferase 3 [K17398; EC 2.1.1.37]
- STAB2 (132529843): stabilin-2 [K19013]
- STAB1 (132526937): stabilin-1 [K19020]
- ANO5 (132525934): anoctamin-5 [K19480]
- ANO3 (132525925): anoctamin-3 [K19498]
- ANO4 (132529321): anoctamin-4 [K19499]
- ANO6 (132529662): anoctamin-6 [K19500]
- ANO9 (132525481): anoctamin-9 [K19503]
- CPT1B (132529720): carnitine O-palmitoyltransferase 1, muscle isoform [K19523; EC 2.3.1.21]
- CPT1C (132510031): carnitine O-palmitoyltransferase 1, brain isoform [K19524; EC 2.3.1.21]
- AGER (132527447): receptor for advanced glycosylation end products [K19722]
- TGFBRAP1 (132531028): vacuolar protein sorting-associated protein 3 [K20177]
- VPS8 (132521053): vacuolar protein sorting-associated protein 8 [K20178]
- VPS11 (132526369): vacuolar protein sorting-associated protein 11 [K20179]
- VPS16 (132504705): vacuolar protein sorting-associated protein 16 [K20180]
- VPS18 (132519590): vacuolar protein sorting-associated protein 18 [K20181]
- VPS33A (132532358): vacuolar protein sorting-associated protein 33A [K20182]
- VPS39 (132519809): Vam6/Vps39-like protein vacuolar protein sorting-associated protein 39 [K20183]
- VPS41 (132524840): vacuolar protein sorting-associated protein 41 [K20184]
- HAVCR2 (132518417): hepatitis A virus cellular receptor 2 [K20414]
- GULP1 (132522236): PTB domain-containing engulfment adapter protein 1 [K23285]
- SLC66A1 (132515168): solute carrier family 66 (lysosomal lysine-arginine transporter), member 1 [K23678]
- MEGF10 (132517033): multiple epidermal growth factor-like domains protein 10/11 [K24068]
- MEGF11 (132522211): multiple epidermal growth factor-like domains protein 10/11 [K24068]
- SCARF1 (132511845): scavenger receptor class F member 1 [K24318]
- XKR7 (132506012): XK-related protein 4/6/7 [K26811]
- XKR4 (132508169): XK-related protein 4/6/7 [K26811]
- XKR6 (132523910): XK-related protein 4/6/7 [K26811]
- XKR9 (132508333): XK-related protein 9 [K26814]
- ATP11A (132508958): phospholipid-transporting ATPase [K26934; EC 7.6.2.1]
- ATP11C (132513673): phospholipid-transporting ATPase [K26934; EC 7.6.2.1]
- ATP11B (132521020): phospholipid-transporting ATPase [K26934; EC 7.6.2.1]
- CDC50B (132515406): cell cycle control protein 50 [K26935]
- 132520636: cell cycle control protein 50 [K26935]
- CDC50A (132530635): cell cycle control protein 50 [K26935]
- TIMD4 (132518543): T-cell immunoglobulin and mucin domain-containing protein 4 [K26936]
